A KEGG organism pathway
Organism: Sulfuriferula nivalis (Prokaryotes > Bacteria > Betaproteobacteria > Sulfuriferula)
Derived from the reference map by orthology, which does not show that the pathway is active here.
Only part of this genome's gene assignments is listed here.

[Genes]
ligA (SFSGTM_22660): DNA ligase (NAD+) [K01972; EC 6.5.1.2]
polA (SFSGTM_24650): DNA polymerase I [K02335; EC 2.7.7.7]
mutY (SFSGTM_31490): A/G-specific adenine glycosylase [K03575; EC 3.2.2.31]
recJ (SFSGTM_21000): single-stranded-DNA-specific exonuclease [K07462; EC 3.1.-.-]
mutM (SFSGTM_04690): formamidopyrimidine-DNA glycosylase [K10563; EC 3.2.2.23, 4.2.99.18]
nth (SFSGTM_25110): endonuclease III [K10773; EC 3.2.2.-, 4.2.99.18]

This pathway is Base excision repair - Sulfuriferula nivalis.
KEGG pathway sniv03410
Class: Genetic Information Processing > Replication and repair
